Organism: Oryza sativa ssp. japonica
Source: MapMan bin assignment (PLAZA 5.0)

Methyltransferase component Nop1/fibrillarin (2):
- LOC9266224 (rRNA 2'-O-methyltransferase fibrillarin 1)
- LOC4331181 (rRNA 2'-O-methyltransferase fibrillarin 2)

Scaffold component Nop56 (2):
- P0453E03.111
- LOC4332851 (nucleolar protein 56)

Scaffold component Nop58 (2):
- LOC4332840 (probable nucleolar protein 5-2)
- LOC4332841 (probable nucleolar protein 5-2)

Component Snu13 (2):
- LOC4332209 (uncharacterized LOC4332209)
- LOC4348007 (uncharacterized LOC4348007)

Auxiliary assembly component NUFIP (1):
- LOC125752050 (uncharacterized LOC125752050)

MapMan bin: Protein biosynthesis > ribosome biogenesis > rRNA biosynthesis > post-transcriptional rRNA modification > methylation > C/D small nucleolar ribonucleoprotein (snoRNP) rRNA methylation complex
Identifier: 17.1.1.2.1.5
Parent bin: Protein biosynthesis > ribosome biogenesis > rRNA biosynthesis > post-transcriptional rRNA modification > methylation
Child terms with annotated genes: Protein biosynthesis > ribosome biogenesis > rRNA biosynthesis > post-transcriptional rRNA modification > methylation > C/D small nucleolar ribonucleoprotein (snoRNP) rRNA methylation complex > methyltransferase component Nop1/fibrillarin (2); Protein biosynthesis > ribosome biogenesis > rRNA biosynthesis > post-transcriptional rRNA modification > methylation > C/D small nucleolar ribonucleoprotein (snoRNP) rRNA methylation complex > snoRNP scaffold component Nop56 (2); Protein biosynthesis > ribosome biogenesis > rRNA biosynthesis > post-transcriptional rRNA modification > methylation > C/D small nucleolar ribonucleoprotein (snoRNP) rRNA methylation complex > snoRNP scaffold component Nop58 (2); Protein biosynthesis > ribosome biogenesis > rRNA biosynthesis > post-transcriptional rRNA modification > methylation > C/D small nucleolar ribonucleoprotein (snoRNP) rRNA methylation complex > component Snu13 (2); Protein biosynthesis > ribosome biogenesis > rRNA biosynthesis > post-transcriptional rRNA modification > methylation > C/D small nucleolar ribonucleoprotein (snoRNP) rRNA methylation complex > auxiliary assembly component NUFIP (1)
